Organism: Oryza sativa ssp. indica
Source: MapMan bin assignment (PLAZA 5.0)

Polypeptide (5):
OsR498G0102565100.01, OsR498G0204802400.01, OsR498G0306769200.01, OsR498G0816341300.01, OsR498G1120410300.01

Receptor (2):
OsR498G0204869500.01, OsR498G0611562900.01

Receptor (1):
OsR498G0101567200.01

MapMan bin: Phytohormone action > signalling peptides > CRP (cysteine-rich-peptide) category > EPF/EPFL-peptide activity
Identifier: 11.10.2.3
Parent bin: Phytohormone action > signalling peptides > CRP (cysteine-rich-peptide) category
Child terms with annotated genes: Phytohormone action > signalling peptides > CRP (cysteine-rich-peptide) category > EPF/EPFL-peptide activity > EPF/EPFL-precursor polypeptide (5); Phytohormone action > signalling peptides > CRP (cysteine-rich-peptide) category > EPF/EPFL-peptide activity > ERF-peptide receptor (ER) (2); Phytohormone action > signalling peptides > CRP (cysteine-rich-peptide) category > EPF/EPFL-peptide activity > EPF-peptide receptor (TMM) (1)
